Organism: Spiribacter aquaticus. Proteins placed by automatic annotation (unreviewed entries).

Sub-pathway: L-cysteine from L-serine
Step 2 of 2: cysteine synthase (EC 2.5.1.47). Genes: cysM (FPL11_03700, A0A557RJ63)
  O-acetyl-L-serine + hydrogen sulfide = L-cysteine + acetate [RHEA:14829]

Pathway: L-cysteine biosynthesis (amino-acid biosynthesis) in Spiribacter aquaticus.
